MapMan bin: RNA processing > pre-RNA splicing > U2-type-intron-specific major spliceosome > U5 small nuclear ribonucleoprotein particle (snRNP) > protein factor (U5-15kDa/YLS8)
Species: Physcomitrium patens
Database: MapMan bin assignment (MapMan store resource 542)
Identifier: 16.1.1.4.1
Parent bin: RNA processing > pre-RNA splicing > U2-type-intron-specific major spliceosome > U5 small nuclear ribonucleoprotein particle (snRNP)

Genes assigned to this bin (1):
- pp3c10_13070v3.1
